Organism: Avicennia marina
Source: MapMan bin assignment (PLAZA 5.0)

Assembly GTPase (1):
MSTRG.17675

Factor (1):
MSTRG.25776

Factor (1):
MSTRG.10894

Elongation-factor-like regulatory GTPase (1):
MSTRG.10400

Factor (1):
MSTRG.1382

Factor (1):
MSTRG.14497

Factor (1):
MSTRG.25633

Assembly factor (1):
MSTRG.2687

MapMan bin: Protein biosynthesis > ribosome biogenesis > large ribosomal subunit (LSU) > LSU processome > 60S ribosomal subunit cytoplasmic maturation
Identifier: 17.1.2.2.3
Parent bin: Protein biosynthesis > ribosome biogenesis > large ribosomal subunit (LSU) > LSU processome
Child terms with annotated genes: Protein biosynthesis > ribosome biogenesis > large ribosomal subunit (LSU) > LSU processome > 60S ribosomal subunit cytoplasmic maturation > ribosome assembly GTPase (LSG1) (1); Protein biosynthesis > ribosome biogenesis > large ribosomal subunit (LSU) > LSU processome > 60S ribosomal subunit cytoplasmic maturation > maturation factor (REIL) (1); Protein biosynthesis > ribosome biogenesis > large ribosomal subunit (LSU) > LSU processome > 60S ribosomal subunit cytoplasmic maturation > maturation factor (NSA2) (1); Protein biosynthesis > ribosome biogenesis > large ribosomal subunit (LSU) > LSU processome > 60S ribosomal subunit cytoplasmic maturation > elongation-factor-like regulatory GTPase (Efl1) (1); Protein biosynthesis > ribosome biogenesis > large ribosomal subunit (LSU) > LSU processome > 60S ribosomal subunit cytoplasmic maturation > maturation factor (Sdo1) (1); Protein biosynthesis > ribosome biogenesis > large ribosomal subunit (LSU) > LSU processome > 60S ribosomal subunit cytoplasmic maturation > maturation factor (OLI2) (1); Protein biosynthesis > ribosome biogenesis > large ribosomal subunit (LSU) > LSU processome > 60S ribosomal subunit cytoplasmic maturation > maturation factor (GDP1) (1); Protein biosynthesis > ribosome biogenesis > large ribosomal subunit (LSU) > LSU processome > 60S ribosomal subunit cytoplasmic maturation > ribosome assembly factor (eIF6) (1)
